EMBL GEMs Tepidanaerobacter syntrophicus JL: Methionine Metabolism
Organism: Tepidanaerobacter syntrophicus JL
15 reactions and 9 genes.
The model file names no subsystems; reactions are grouped by the subsystem or pathway that their identifiers have in BiGG, VMH, KEGG or MetaCyc, so a group may be only a fragment of its pathway.

1. Homoserine O trans acetylase (HSERTA), EC 2.3.1.31
   Acetyl-CoA + L-Homoserine <-> CoA + O Acetyl L homoserine  (cytosol)
   Genes: WP_059033007.1

2. O acetylhomoserine  thiol  lyase (AHSERL2), EC 2.5.1.49
   Hydrogen sulfide + O Acetyl L homoserine -> Acetate + H+ + L-Homocysteine  (cytosol)
   Genes: WP_083497605.1

3. Adenosylhomocysteinase (AHCi), EC 3.3.1.1
   S-Adenosyl-L-homocysteine + H2O <-> Adenosine + L-Homocysteine  (cytosol)

4. Methionine synthase (METS), EC 2.1.1.13
   5-Methyltetrahydrofolate + L-Homocysteine -> H+ + L-Methionine + 5,6,7,8-Tetrahydrofolate  (cytosol)
   Genes: WP_059033281.1 or WP_083497647.1

5. Methionine adenosyltransferase (METAT), EC 2.5.1.6
   ATP + H2O + L-Methionine -> S-Adenosyl-L-methionine + Phosphate + Diphosphate  (cytosol)
   Genes: WP_059032498.1

6. Cytosine 5 methyltransferase (CYTOM), EC 2.1.1.37
   S-Adenosyl-L-methionine + Cytosine <-> S-Adenosyl-L-homocysteine + H+ + 5-Methylcytosine  (cytosol)

7. Methionine g lyase (METGL), EC 4.4.1.11
   H2O + L-Methionine -> 2-Oxobutanoate + Ammonium + Methanethiol  (cytosol)
   Genes: WP_059031420.1

8. Metb1 (METB1), EC 2.5.1.48
   L-Cysteine + O Acetyl L homoserine -> Acetate + L-Cystathionine + H+  (cytosol)
   Genes: WP_083497605.1

9. Cystathionine g lyase (CYSTGL), EC 4.4.1.1
   L-Cystathionine + H2O -> 2-Oxobutanoate + L-Cysteine + Ammonium  (cytosol)
   Genes: WP_083497605.1

10. O-succinylhomoserine lyase (L-cysteine) (SHSL1), EC 2.5.1.48
   L-Cysteine + O-Succinyl-L-homoserine -> L-Cystathionine + H+ + Succinate  (cytosol)
   Genes: WP_083497605.1

11. Cystathionine b-lyase (CYSTL), EC 4.4.1.8
   L-Cystathionine + H2O -> L-Homocysteine + Ammonium + Pyruvate  (cytosol)
   Genes: WP_059033049.1 or WP_059033096.1 or WP_059033382.1

12. Homoserine O-succinyltransferase (HSST), EC 2.3.1.46
   L-Homoserine + Succinyl-CoA -> CoA + O-Succinyl-L-homoserine  (cytosol)

13. O succinylhomoserine lyase  H2S (SHSL2), EC 2.5.1.-, 2.5.1.48
   Hydrogen sulfide + O-Succinyl-L-homoserine -> L-Homocysteine + Succinate  (cytosol)
   Genes: WP_059033049.1

14. O-succinylhomoserine lyase (H2S) (SHSL2r), EC 2.5.1.48
   Hydrogen sulfide + O-Succinyl-L-homoserine -> H+ + L-Homocysteine + Succinate  (cytosol)
   Genes: WP_083497605.1

15. O succinylhomoserine lyase  elimination   reversible (SHSL4r), EC 4.2.99.9
   H2O + O-Succinyl-L-homoserine -> 2-Oxobutanoate + H+ + Ammonium + Succinate  (cytosol)
   Genes: WP_059033049.1 or WP_083497605.1